Putrescine biosynthesis via agmatine pathway in Providencia heimbachae ATCC 35613

Class: Amine and polyamine biosynthesis. Proteins placed by automatic annotation (unreviewed entries).

Sub-pathway: putrescine from agmatine
Step 1 of 1: agmatinase (EC 3.5.3.11). Genes: speB (M998_3304, A0A1B7JKD1)
  agmatine + H2O = urea + putrescine [RHEA:13929]
